Hexose metabolism in Streptomyces griseomycini

Class: Carbohydrate metabolism. Proteins placed by automatic annotation (unreviewed entries).

Member: aldose 1-epimerase (EC 5.1.3.3). Genes: FHS37_000626 (A0A7W7LUG7), FHS37_000612 (A0A7W7LVR0)
  alpha-D-glucose = beta-D-glucose [RHEA:10264]
